EMBL GEMs Nocardia transvalensis NBRC 15921: Folate Metabolism
Organism: Nocardia transvalensis NBRC 15921
16 reactions and 15 genes.
The model file names no subsystems; reactions are grouped by the subsystem or pathway that their identifiers have in BiGG, VMH, KEGG or MetaCyc, so a group may be only a fragment of its pathway.

1. Glycolaldehyde dehydrogenase (GCALDD), EC 1.2.1.21
   Glycolaldehyde + H2O + Nicotinamide adenine dinucleotide → Glycolate + 2 H+ + Nicotinamide adenine dinucleotide - reduced  (cytosol)
   Genes: WP_040747790.1 or WP_040750183.1

2. 2-amino-4-hydroxy-6-hydroxymethyldihydropteridine diphosphokinase (HPPK)
   ATP + 2 Amino 4 hydroxy 6 hydroxymethyl 7 8 dihydropteridine → AMP + H+ + 2 Amino 4 hydroxy 6 hydroxymethyl 7 8 dihydropteridine diphosphate  (cytosol)
   Genes: WP_040745048.1

3. Dihydropteroate synthase (FOLD3), EC 2.5.1.15
   4-Aminobenzoate + 2 Amino 4 hydroxy 6 hydroxymethyl 7 8 dihydropteridine diphosphate → Dihydropteroate + Diphosphate  (cytosol)
   Genes: WP_040750353.1 or WP_051160941.1

4. Dihydrofolate reductase (DHFOR2)
   7,8-Dihydrofolate + Nicotinamide adenine dinucleotide phosphate ⇌ Nicotinamide adenine dinucleotide phosphate - reduced + Folate  (cytosol)

5. Folate reductase (FOLR2), EC 1.5.1.3
   Nicotinamide adenine dinucleotide phosphate - reduced + Folate → 7,8-Dihydrofolate + Nicotinamide adenine dinucleotide phosphate  (cytosol)
   Genes: WP_040750701.1

6. Aminomethyltransferase (FOMETRi), EC 2.1.2.10
   5-Formyltetrahydrofolate + H+ → H2O + 5,10-Methenyltetrahydrofolate  (cytosol)
   Genes: WP_040747543.1 or WP_040750644.1

7. Methenyltetrahydrofolate cyclohydrolase (MTHFC), EC 3.5.4.9
   H2O + 5,10-Methenyltetrahydrofolate ⇌ 10-Formyltetrahydrofolate + H+  (cytosol)
   Genes: WP_040748549.1 or WP_051161658.1

8. Formyltetrahydrofolate deformylase (FTHFD), EC 3.5.1.10
   10-Formyltetrahydrofolate + H2O → Formate + H+ + 5,6,7,8-Tetrahydrofolate  (cytosol)
   Genes: WP_040751920.1 or WP_083905720.1

9. Glycine Cleavage System (GLYCL), EC 2.1.2.10
   Glycine + Nicotinamide adenine dinucleotide + 5,6,7,8-Tetrahydrofolate → CO2 + 5,10-Methylenetetrahydrofolate + Nicotinamide adenine dinucleotide - reduced + Ammonium  (cytosol)
   Genes: WP_040748054.1

10. Methylenetetrahydrofolate dehydrogenase (NADP) (MTHFD), EC 1.5.1.5
   5,10-Methylenetetrahydrofolate + Nicotinamide adenine dinucleotide phosphate ⇌ 5,10-Methenyltetrahydrofolate + Nicotinamide adenine dinucleotide phosphate - reduced  (cytosol)
   Genes: WP_040748549.1

11. Tetrahydrofolate aminomethyltransferase (THFAT), EC 2.1.2.10
   H2O + 5,10-Methenyltetrahydrofolate → 5-Formyltetrahydrofolate + H+  (cytosol)

12. 5 formethyltetrahydrofolate cyclo ligase (FTHFCL), EC 6.3.3.2
   5-Formyltetrahydrofolate + ATP → ADP + 5,10-Methenyltetrahydrofolate + Phosphate  (cytosol)
   Genes: WP_040750644.1

13. Methylenetetrahydrofolate dehydrogenase  NAD (MTHFD2i), EC 1.5.1.15
   5,10-Methylenetetrahydrofolate + Nicotinamide adenine dinucleotide → 5,10-Methenyltetrahydrofolate + Nicotinamide adenine dinucleotide - reduced  (cytosol)
   Genes: WP_040748549.1 or WP_040752784.1

14. 5,10-methylenetetrahydrofolate reductase (NADH) (MTHFR2), EC 1.5.1.20
   2 H+ + 5,10-Methylenetetrahydrofolate + Nicotinamide adenine dinucleotide - reduced → 5-Methyltetrahydrofolate + Nicotinamide adenine dinucleotide  (cytosol)
   Genes: WP_040747641.1

15. 5,10-methylenetetrahydrofolate reductase (NADH) (MTHFR2_1), EC 1.5.1.20
   H+ + 5,10-Methylenetetrahydrofolate + Nicotinamide adenine dinucleotide - reduced → 5-Methyltetrahydrofolate + Nicotinamide adenine dinucleotide  (cytosol)
   Genes: WP_040747641.1

16. 5 10 methylenetetrahydrofolatereductase  NADPH (MTHFR3), EC 1.5.1.20
   2 H+ + 5,10-Methylenetetrahydrofolate + Nicotinamide adenine dinucleotide phosphate - reduced → 5-Methyltetrahydrofolate + Nicotinamide adenine dinucleotide phosphate  (cytosol)
   Genes: WP_040747641.1